Organism: Salinicoccus sediminis. Proteins placed by automatic annotation (unreviewed entries).

Sub-pathway: sn-glycerol 3-phosphate from glycerol
Step 1 of 1: glycerol kinase (EC 2.7.1.30). Genes: glpK (WN59_10640, A0A0M2SN48)
  glycerol + ATP = sn-glycerol 3-phosphate + ADP + H(+) [RHEA:21644]

Sub-pathway: glycerone phosphate from sn-glycerol 3-phosphate (anaerobic route)
Step 1 of 1: glycerol-3-phosphate dehydrogenase (EC 1.1.5.3). Genes: WN59_05075 (A0A0M2SLA3), WN59_10645 (A0A0M2SMS5)
  a quinone + sn-glycerol 3-phosphate = dihydroxyacetone phosphate + a quinol [RHEA:18977]

Pathway: glycerol degradation via glycerol kinase pathway (polyol metabolism) in Salinicoccus sediminis.
